EMBL GEMs Fervidobacterium changbaicum DSM 17883: Murein Biosynthesis
Organism: Fervidobacterium changbaicum DSM 17883
10 reactions and 5 genes.
The model file names no subsystems; reactions are grouped by the subsystem or pathway that their identifiers have in BiGG, VMH, KEGG or MetaCyc, so a group may be only a fragment of its pathway.

1. Murein polymerizing transglycosylase
   2 Undecaprenyl-diphospho-N-acetylmuramoyl-(N-acetylglucosamine)-L-ala-D-glu-meso-2,6-diaminopimeloyl-D-ala-D-ala [cytosol] → 2 H+ [cytosol] + 2 Undecaprenyl diphosphate [cytosol] + Two linked disacharide pentapeptide murein units (uncrosslinked, middle of chain) [periplasm]
   Genes: WP_090222794.1 or WP_090222940.1 or (WP_033192186.1 and WP_090222794.1)

2. Murein crosslinking transpeptidase 1A:(A2pm->D-ala) (periplasm)
   Two linked disacharide pentapeptide murein units (uncrosslinked, middle of chain) → D-Alanine + Two disacharide linked murein units, pentapeptide crosslinked tetrapeptide (A2pm->D-ala) (middle of chain)  (periplasm)
   Genes: WP_090222023.1 or WP_090222794.1

3. Murein D,D-carboxypeptidase (murein5px4p) (periplasm), EC 3.4.16.4
   H2O + Two disacharide linked murein units, pentapeptide crosslinked tetrapeptide (A2pm->D-ala) (middle of chain) → D-Alanine + Two disacharide linked murein units, tetrapeptide corsslinked tetrapeptide (A2pm->D-ala) (middle of chain)  (periplasm)
   Genes: WP_090222088.1

4. Murein crosslinking transpeptidase 1B:(A2pm->A2pm) (periplasm)
   Two linked disacharide pentapeptide murein units (uncrosslinked, middle of chain) → D-Alanyl-D-alanine + Two disacharide linked murein units, pentapeptide corsslinked tripeptide (A2pm->A2pm) (middle of chain)  (periplasm)
   Genes: WP_090222023.1 or WP_090222794.1

5. Murein L,D-carboxypeptidase (murein5px3p) (periplasm), EC 3.4.17.13
   H2O + Two disacharide linked murein units, pentapeptide corsslinked tripeptide (A2pm->A2pm) (middle of chain) → D-Alanyl-D-alanine + Two disacharide linked murein units, tripeptide crosslinked tripeptide (A2pm->A2pm) (middle of chain)  (periplasm)

6. Murein D,D-carboxypeptidase (murein5p5p) (periplasm), EC 3.4.16.4
   H2O + Two linked disacharide pentapeptide murein units (uncrosslinked, middle of chain) → D-Alanine + Two linked disacharide pentapeptide and tetrapeptide murein units (uncrosslinked, middle of chain)  (periplasm)
   Genes: WP_090222088.1

7. Murein D,D-carboxypeptidase (murein5p4p) (periplasm), EC 3.4.16.4
   H2O + Two linked disacharide pentapeptide and tetrapeptide murein units (uncrosslinked, middle of chain) → D-Alanine + Two linked disacharide tetrapeptide murein units (uncrosslinked, middle of chain)  (periplasm)
   Genes: WP_090222088.1

8. Murein polymerizing transglycosylase 2 (three linked units)
   Undecaprenyl-diphospho-N-acetylmuramoyl-(N-acetylglucosamine)-L-ala-D-glu-meso-2,6-diaminopimeloyl-D-ala-D-ala [cytosol] + Two linked disacharide pentapeptide murein units (uncrosslinked, middle of chain) [periplasm] → H+ [cytosol] + Undecaprenyl diphosphate [cytosol] + Three linked disacharide pentapeptide murein units (uncrosslinked, middle of chain) [periplasm]
   Genes: WP_090222794.1 or (WP_033192186.1 and WP_090222794.1)

9. Murein crosslinking transpeptidase 1A:(A2pm->D-ala) (periplasm)
   Three linked disacharide pentapeptide murein units (uncrosslinked, middle of chain) → 2 D-Alanine + Three disacharide linked murein units (pentapeptide crosslinked tetrapeptide (A2pm->D-ala) tetrapeptide corsslinked tetrapeptide (A2pm->D-ala)) (middle of chain)  (periplasm)
   Genes: WP_090222023.1 or WP_090222794.1

10. Murein D,D-carboxypeptidase (murein5px4px4p) (periplasm), EC 3.4.16.4
   H2O + Three disacharide linked murein units (pentapeptide crosslinked tetrapeptide (A2pm->D-ala) tetrapeptide corsslinked tetrapeptide (A2pm->D-ala)) (middle of chain) → D-Alanine + Three disacharide linked murein units (tetrapeptide crosslinked tetrapeptide (A2pm->D-ala) & tetrapeptide corsslinked tetrapeptide (A2pm->D-ala)) (middle of chain)  (periplasm)
   Genes: WP_090222088.1

Genes: WP_090222023.1, WP_090222794.1, WP_090222088.1, WP_090222940.1, WP_033192186.1